Peroxisomal fatty acid beta-oxidation in Lodderomyces orthopsilosis Co 90-125

Class: Lipid metabolism. Proteins placed by automatic annotation (unreviewed entries).

Member: acyl-CoA oxidase (EC 1.3.3.6). Genes: CORT_0C01430 (H8X2H3), CORT_0C01540 (H8X2I4)
  a 2,3-saturated acyl-CoA + O2 = a (2E)-enoyl-CoA + H2O2 [RHEA:38959]
